# Chromatin organisation > post-translational histone modification > histone acetylation > NuA4 histone acetyltransferase complex > Piccolo module > acetyltransferase component HAM

Organism: Spirodela polyrhiza
Source: MapMan bin assignment (PLAZA 5.0)

Genes assigned to this bin (1):
- Spipo2G0039800

Identifier: 12.3.1.1.1.3
Parent bin: Chromatin organisation > post-translational histone modification > histone acetylation > NuA4 histone acetyltransferase complex > Piccolo module
